Biotin biosynthesis in Ruminococcus gnavus ATCC 29149

Genome GCF_009831375.1 (Clostridia); 3 of 8 orthologous groups present.

- UbiE, Ubiquinone/menaquinone biosynthesis C-methylase UbiE/MenG (COG2226): RGna_RS01560 (WP_004840717.1, 190 aa), RGna_RS01570 (WP_004840714.1, 624 aa), RGna_RS02755 (WP_024852402.1, 259 aa), RGna_RS05320 (WP_004844252.1, 252 aa), RGna_RS16775 (WP_004844649.1, 263 aa)
- BioB, Biotin synthase (COG0502; EC 2.8.1.6): RGna_RS12520 (WP_004843696.1, 353 aa), RGna_RS14120 (WP_004840956.1, 319 aa)
- BirA2, Biotin-protein ligase (COG0340; EC 6.3.4.15): RGna_RS12810 (WP_004843795.1, 326 aa)
Not found in this genome: CypX (COG2124), BioW (COG1424), BioF (COG0156), BioA (COG0161), BioD (COG0132)
